bile acid signaling pathway
Rattus rattus, Rat Genome Database Pathway Ontology annotations

Bile acid binds to and activates several nuclear receptors such as the farnesoid X and liver X receptors as well as a cell surface G-protein- coupled receptor.

Identifier: PW:0001093
Parent terms: is a transcription factor mediated signaling pathway; is a lipid signaling pathway; is a transcription pathway via transcription factor mediated signaling
Evidence codes: ISO sequence orthology

Genes annotated directly (3):
- LOC116889445 (cytochrome P450 7A1): ISO PMID:28774887
- LOC116899511 (sterol 26-hydroxylase, mitochondrial): ISO PMID:28774887
- Nr1h4 (nuclear receptor subfamily 1 group H member 4): ISO PMID:28774887
